acetate conversion to acetyl-CoA

Organism: Dioscorea rotundata
Source: DrotundataCyc enzyme list, placed on PMN pathways by enzyme name (computationally predicted pathway/genome database)

Steps:
1. coenzyme A + acetate + ATP <=> acetyl-CoA + diphosphate + AMP (EC 6.2.1.1; ACETATE--COA-LIGASE-RXN)
   enzyme: acetyl-CoA synthetase (AMP-forming), encoded by DRNTG_08860, DRNTG_09538, DRNTG_34515, DRNTG_20003, DRNTG_17580

Genes (5): DRNTG_08860, DRNTG_09538, DRNTG_34515, DRNTG_20003, DRNTG_17580

Identifier: PWY0-1313
Synonyms: acetic acid conversion to acetyl-CoA
Pathway class: Carboxylic Acid Degradation
Evidence in the reference record: experimental

Summary (from the reference record of this pathway):
This pathway is widely spread, and is found in archaea, bacteria and eukarya.

When halophilic archaebacteria grow on glucose they form acetate which is excreted into the medium. This conversion is catalyzed by the enzyme acetate-CoA ligase (ADP-forming) (see acetate formation from acetyl-CoA II). In stationary phase the cells consume the excreted acetate, in a pathway that involves its conversion back to acetyl-CoA. This reverse reaction is not catalyzed by acetate-CoA ligase (ADP-forming), but by acetyl-CoA synthetase (AMP-forming) [PMID 11409546].

In yeasts, respiratory dissimilation of pyruvate is initiated by its conversion into acetyl-CoA, which occurs either a direct reaction catalyzed by the mitochondrial pyruvate dehydrogenase complex, or via an indirect route, involving pyruvate decarboxylase, acetaldehyde dehydrogenase and acetyl-coenzyme A synthetase [PMID 13522696, 8012582].

Acetate plays multiple roles in the metabolism of Escherichia coli K-12. In the absence of other substrates acetate can serve as a total source of carbon and energy. The acs pathway (named after the acs gene, which encodes acetyl-CoA synthetase (AMP-forming) in this organism) is an inducible pathway that plays a major role in the aerobic utilization of acetate. Mutant strains blocked in the acs pathway grow poorly on acetate. Mutants blocked in both pathways are unable to grow on acetate. Because it is a high-affinity system, the acs pathway is the major scavenger of acetate when extracellular concentrations of it are low. It also enables Escherichia coli to utilize propanoate. Reviewed in Clark, D.P. and John E. Cronan. EcoSal module 3.4.4 [ECOSAL].
